Organism: Thermomonas aquatica. Proteins placed by automatic annotation (unreviewed entries).

Sub-pathway: protoheme from protoporphyrin-IX
Step 1 of 1: protoporphyrin ferrochelatase (EC 4.98.1.1); coproporphyrin ferrochelatase (EC 4.99.1.9). Genes: hemH (FHQ07_08925, A0A5B7ZRY9)
  heme b + 2 H(+) = protoporphyrin IX + Fe(2+) [RHEA:22584]
  Fe-coproporphyrin III + 2 H(+) = coproporphyrin III + Fe(2+) [RHEA:49572]

Not placed at a step:
Other members. Genes: FHQ07_09205 (A0A5B7ZSH4)

Pathway: protoheme biosynthesis (porphyrin-containing compound metabolism) in Thermomonas aquatica.
